Siroheme biosynthesis in Hydrogenovibrio crunogenus

Class: Porphyrin-containing compound metabolism. Proteins placed by automatic annotation (unreviewed entries).

Sub-pathway: precorrin-2 from uroporphyrinogen III
Step 1 of 1: uroporphyrinogen-III C-methyltransferase (EC 2.1.1.107); sirohydrochlorin ferrochelatase (EC 4.99.1.4); precorrin-2 dehydrogenase (EC 1.3.1.76). Genes: cysG (GHNINEIG_01231, A0A4P7NZI6)
  uroporphyrinogen III + 2 S-adenosyl-L-methionine = precorrin-2 + 2 S-adenosyl-L-homocysteine + H(+) [RHEA:32459]
  siroheme + 2 H(+) = sirohydrochlorin + Fe(2+) [RHEA:24360]
  precorrin-2 + NAD(+) = sirohydrochlorin + NADH + 2 H(+) [RHEA:15613]
